Lipid IV(A) biosynthesis in Alloyangia pacifica

Class: Glycolipid biosynthesis. Proteins placed by automatic annotation (unreviewed entries).

Sub-pathway: lipid IV(A) from (3R)-3-hydroxytetradecanoyl-[acyl-carrier-protein] and UDP-N-acetyl-alpha-D-glucosamine
Step 1 of 6: acyl-[acyl-carrier-protein]--UDP-N-acetylglucosamine O-acyltransferase (EC 2.3.1.129). Genes: lpxA (SAMN04488050_101560, A0A1I6PIQ5)
  a (3R)-hydroxyacyl-[ACP] + UDP-N-acetyl-alpha-D-glucosamine = a UDP-3-O-[(3R)-3-hydroxyacyl]-N-acetyl-alpha-D-glucosamine + holo-[ACP] [RHEA:67812]
Step 2 of 6: UDP-3-O-acyl-N-acetylglucosamine deacetylase (EC 3.5.1.108). Genes: lpxC (SAMN04488050_12231, A0A1I6WHS5)
  a UDP-3-O-[(3R)-3-hydroxyacyl]-N-acetyl-alpha-D-glucosamine + H2O = a UDP-3-O-[(3R)-3-hydroxyacyl]-alpha-D-glucosamine + acetate [RHEA:67816]
Step 6 of 6: tetraacyldisaccharide 4'-kinase (EC 2.7.1.130). Genes: lpxK (SAMN04488050_103311, A0A1I6RR09)
  a lipid A disaccharide + ATP = a lipid IVA + ADP + H(+) [RHEA:67840]
